Organism: Carbonactinospora thermoautotrophica. Proteins placed by automatic annotation (unreviewed entries).

Other members. Genes: LI90_33 (A0A132MKV2), LI90_655 (A0A132MMK6)

Pathway: glycosylphosphatidylinositol-anchor biosynthesis (glycolipid biosynthesis) in Carbonactinospora thermoautotrophica.
